Organism: Homo sapiens
Evidence: text mining, prediction, high-throughput screens or automatic expansion of pathway diagrams; not curated as such by hand

Text-mined or predicted regulation:
1. TBP (TATA-box-binding protein) induces transcription of [this gene product] [ExTRI; PMID 10672904, 8058785, 9203586]
2. ESR1 (Estrogen receptor) induces transcription of [this gene product] [ExTRI; PMID 22927007, 24374826]
3. HIF1A (Hypoxia-inducible factor 1-alpha) induces transcription of [this gene product] [GEREDB; PMID 18400834, 18588890]
4. UBTF (Nucleolar transcription factor 1) induces transcription of [this gene product] [ExTRI; PMID 15970593, 3708692]
5. ETV7 (Transcription factor ETV7) induces transcription of [this gene product] [GEREDB; PMID 11556732]
6. FOXO3 (Forkhead box protein O3) induces transcription of [this gene product] [GEREDB; PMID 18063811]
7. MAFB (Transcription factor MafB) induces transcription of [this gene product] [ExTRI; PMID 22961837]
8. NR3C1 (Glucocorticoid receptor) represses transcription of [this gene product] [GEREDB; PMID 18174358]
9. NR4A2 (Nuclear receptor subfamily 4 group A member 2) represses transcription of [this gene product] [GEREDB; PMID 17283078]
10. Transcription factors without a cited paper, each regulates transcription of [this gene product]: CTCF, STAT1 [PAZAR, DoRothEA confidence D]; ETV4, FLI1 [RegNetwork, TRED, DoRothEA confidence D]

Target: MMP3
Identifier: P08254
Protein name: Stromelysin-1